Organism: Arabidopsis halleri
Source: PlantRegMap
Method: promoter scan with the factor's binding motif, no further support

Genes with the motif in their promoter (783):
Araha.0018s0026, Araha.0059s0001, Araha.0111s0004, Araha.0146s0002, Araha.0253s0001, Araha.0297s0001, Araha.0297s0008, Araha.0299s0005, Araha.0303s0004, Araha.0303s0012, Araha.0303s0018, Araha.0306s0004, Araha.0337s0001, Araha.0354s0001, Araha.0368s0012, Araha.0374s0002, Araha.0386s0006, Araha.0393s0004, Araha.0395s0005, Araha.0407s0002, Araha.0407s0005, Araha.0408s0009, Araha.0420s0002, Araha.0439s0005, Araha.0464s0001,
Araha.0482s0005, Araha.0488s0003, Araha.0513s0002, Araha.0518s0003, Araha.0525s0009, Araha.0525s0011, Araha.0550s0053, Araha.0568s0013, Araha.0572s0002, Araha.0625s0003, Araha.0625s0004, Araha.0632s0013, Araha.0632s0014, Araha.0642s0001, Araha.0656s0002, Araha.0656s0018, Araha.0656s0019, Araha.0661s0013, Araha.0709s0001, Araha.0738s0001, Araha.0764s0001, Araha.0783s0007, Araha.0795s0002, Araha.0843s0001, Araha.0879s0001,
Araha.0879s0008, Araha.0879s0010, Araha.0889s0001, Araha.0889s0002, Araha.0889s0005, Araha.0898s0007, Araha.0971s0009, Araha.0971s0016, Araha.10007s0012, Araha.10037s0003, Araha.1006s0001, Araha.10136s0007, Araha.10139s0011, Araha.10219s0006, Araha.10230s0003, Araha.10230s0012, Araha.10304s0001, Araha.10429s0001, Araha.10499s0008, Araha.10590s0001, Araha.1061s0008, Araha.1062s0008, Araha.10643s0016, Araha.10656s0011, Araha.10656s0012,
Araha.10789s0012, Araha.10795s0001, Araha.10817s0006, Araha.1084s0023, Araha.10862s0009, Araha.1089s0013, Araha.10914s0001, Araha.10968s0006, Araha.10976s0001, Araha.11074s0002, Araha.11242s0005, Araha.11325s0003, Araha.11355s0007, Araha.1135s0001, Araha.1135s0002, Araha.1138s0018, Araha.1138s0028, Araha.11429s0001, Araha.1149s0002, Araha.11551s0021, Araha.1159s0013, Araha.11601s0005, Araha.11660s0008, Araha.11737s0004, Araha.11756s0028,
Araha.11756s0052, Araha.11756s0176, Araha.11756s0233, Araha.11756s0249, Araha.11756s0265, Araha.11756s0283, Araha.11756s0372, Araha.11756s0422, Araha.11782s0008, Araha.1192s0002, Araha.12043s0001, Araha.12255s0002, Araha.12369s0007, Araha.12381s0005, Araha.12397s0010, Araha.12408s0005, Araha.1240s0003, Araha.12450s0003, Araha.12450s0004, Araha.12494s0001, Araha.12521s0003, Araha.1254s0002, Araha.1254s0003, Araha.12619s0006, Araha.1261s0005,
Araha.12632s0007, Araha.12632s0008, Araha.12684s0003, Araha.1272s0009, Araha.12732s0011, Araha.12732s0015, Araha.12732s0028, Araha.12776s0002, Araha.12795s0008, Araha.12795s0010, Araha.12798s0006, Araha.12798s0017, Araha.12821s0003, Araha.12821s0005, Araha.12896s0003, Araha.12964s0005, Araha.1298s0015, Araha.13048s0013, Araha.13094s0001, Araha.13097s0001, Araha.13143s0003, Araha.13178s0005, Araha.13184s0001, Araha.13184s0003, Araha.1325s0003,
Araha.1325s0009, Araha.1329s0013, Araha.1329s0015, Araha.13513s0003, Araha.13525s0012, Araha.1353s0008, Araha.13567s0004, Araha.13651s0008, Araha.13660s0010, Araha.13672s0006, Araha.13692s0001, Araha.13692s0018, Araha.13696s0005, Araha.13696s0007, Araha.13706s0003, Araha.13825s0007, Araha.13825s0008, Araha.13863s0002, Araha.13920s0008, Araha.13924s0004, Araha.13956s0001, Araha.14007s0016, Araha.14007s0017, Araha.1403s0011, Araha.1403s0012,
Araha.14055s0004, Araha.1412s0007, Araha.14169s0001, Araha.14169s0008, Araha.14171s0001, Araha.14186s0002, Araha.1426s0002, Araha.14319s0003, Araha.14349s0003, Araha.1448s0007, Araha.1448s0010, Araha.14540s0001, Araha.14540s0009, Araha.1474s0010, Araha.14840s0003, Araha.14910s0003, Araha.14940s0002, Araha.15042s0001, Araha.1504s0001, Araha.15110s0004, Araha.15110s0006, Araha.15294s0001, Araha.15388s0004, Araha.15521s0012, Araha.15678s0001,
Araha.15705s0010, Araha.15719s0007, Araha.1578s0016, Araha.1578s0019, Araha.15831s0001, Araha.15883s0001, Araha.15929s0005, Araha.15990s0004, Araha.16057s0003, Araha.16110s0010, Araha.16118s0004, Araha.1612s0023, Araha.16225s0002, Araha.16250s0003, Araha.16261s0008, Araha.16313s0006, Araha.16335s0002, Araha.16400s0007, Araha.16425s0001, Araha.16488s0010, Araha.16503s0002, Araha.16647s0002, Araha.16722s0002, Araha.16798s0004, Araha.16916s0003,
Araha.16970s0001, Araha.17019s0003, Araha.17083s0005, Araha.17115s0001, Araha.17269s0001, Araha.17298s0003, Araha.17302s0001, Araha.17376s0002, Araha.1742s0002, Araha.17548s0002, Araha.17548s0003, Araha.17586s0001, Araha.17613s0007, Araha.17613s0008, Araha.17616s0011, Araha.17616s0013, Araha.17634s0003, Araha.17647s0002, Araha.17647s0004, Araha.17654s0001, Araha.17708s0002, Araha.17727s0001, Araha.17727s0002, Araha.17735s0001, Araha.17749s0001,
Araha.17796s0001, Araha.17797s0001, Araha.1786s0001, Araha.17897s0001, Araha.17897s0004, Araha.1790s0002, Araha.18004s0003, Araha.18004s0004, Araha.18191s0001, Araha.1819s0002, Araha.18268s0003, Araha.18276s0001, Araha.18293s0003, Araha.18319s0006, Araha.1831s0001, Araha.18327s0003, Araha.18327s0004, Araha.1835s0014, Araha.1845s0002, Araha.18479s0018, Araha.18528s0002, Araha.18528s0004, Araha.18545s0008, Araha.1854s0007, Araha.1865s0008,
Araha.1871s0009, Araha.18741s0002, Araha.18756s0014, Araha.18775s0001, Araha.19012s0001, Araha.19039s0002, Araha.1909s0001, Araha.19152s0003, Araha.19157s0009, Araha.19157s0013, Araha.1918s0009, Araha.1918s0010, Araha.19218s0005, Araha.19287s0004, Araha.19321s0006, Araha.19449s0017, Araha.19457s0002, Araha.19476s0002, Araha.1947s0009, Araha.1947s0010, Araha.19508s0001, Araha.19609s0002, Araha.1975s0001, Araha.19845s0003, Araha.19845s0004,
Araha.19845s0012, Araha.19868s0003, Araha.19885s0001, Araha.19890s0001, Araha.19896s0001, Araha.19926s0010, Araha.19964s0003, Araha.19984s0002, Araha.20257s0003, Araha.2031s0005, Araha.20322s0001, Araha.20392s0002, Araha.20468s0005, Araha.20492s0002, Araha.2056s0009, Araha.20633s0002, Araha.20765s0001, Araha.20800s0006, Araha.20846s0008, Araha.20861s0001, Araha.21010s0001, Araha.21076s0007, Araha.21110s0002, Araha.21181s0002, Araha.21181s0003,
Araha.21183s0001, Araha.2120s0003, Araha.2124s0005, Araha.21283s0003, Araha.21295s0002, Araha.21305s0002, Araha.21335s0004, Araha.2138s0008, Araha.21767s0001, Araha.2177s0015, Araha.21824s0001, Araha.21834s0002, Araha.2211s0001, Araha.2214s0009, Araha.2214s0010, Araha.2214s0015, Araha.2219s0001, Araha.22283s0001, Araha.22287s0009, Araha.22287s0011, Araha.22316s0002, Araha.2234s0005, Araha.22514s0001, Araha.22585s0002, Araha.22592s0003,
Araha.22749s0003, Araha.22795s0004, Araha.2280s0012, Araha.2295s0003, Araha.2296s0015, Araha.2296s0023, Araha.2296s0028, Araha.2301s0007, Araha.23046s0001, Araha.2306s0007, Araha.23127s0001, Araha.23129s0001, Araha.2321s0010, Araha.23250s0007, Araha.23328s0004, Araha.23330s0010, Araha.23344s0001, Araha.23390s0001, Araha.23444s0013, Araha.23508s0002, Araha.23533s0001, Araha.23599s0002, Araha.23599s0008, Araha.2361s0008, Araha.23687s0001,
Araha.23747s0003, Araha.23785s0002, Araha.2389s0014, Araha.2389s0016, Araha.2389s0018, Araha.2389s0023, Araha.2389s0024, Araha.2389s0026, Araha.24095s0001, Araha.2415s0003, Araha.2415s0004, Araha.24206s0002, Araha.2422s0001, Araha.24237s0005, Araha.2449s0006, Araha.24789s0005, Araha.24820s0005, Araha.24859s0002, Araha.24859s0003, Araha.2490s0024, Araha.2516s0003, Araha.25182s0004, Araha.25255s0004, Araha.25307s0001, Araha.2541s0007,
Araha.25488s0003, Araha.25535s0002, Araha.2561s0001, Araha.25676s0005, Araha.2594s0009, Araha.26132s0002, Araha.26185s0003, Araha.26186s0008, Araha.26207s0003, Araha.26411s0001, Araha.26422s0001, Araha.26563s0004, Araha.26563s0005, Araha.2660s0009, Araha.26667s0001, Araha.2668s0002, Araha.26987s0001, Araha.2699s0017, Araha.27014s0006, Araha.27096s0002, Araha.27097s0002, Araha.27115s0002, Araha.2716s0007, Araha.2722s0006, Araha.27367s0001,
Araha.27509s0002, Araha.2752s0001, Araha.27544s0001, Araha.27544s0002, Araha.2759s0008, Araha.2773s0003, Araha.27768s0002, Araha.27810s0002, Araha.27810s0003, Araha.27810s0005, Araha.2782s0004, Araha.27877s0002, Araha.27935s0001, Araha.27944s0001, Araha.28070s0004, Araha.28134s0005, Araha.28176s0001, Araha.2822s0007, Araha.28276s0006, Araha.28327s0001, Araha.2878s0013, Araha.28926s0002, Araha.28926s0004, Araha.29023s0003, Araha.2908s0010,
Araha.29199s0001, Araha.2923s0009, Araha.2933s0001, Araha.2935s0004, Araha.29384s0002, Araha.29402s0004, Araha.29546s0007, Araha.29758s0001, Araha.2977s0008, Araha.29831s0005, Araha.29920s0001, Araha.30034s0001, Araha.3012s0003, Araha.30177s0007, Araha.3034s0002, Araha.3034s0012, Araha.3034s0036, Araha.30351s0004, Araha.3055s0002, Araha.30709s0002, Araha.30768s0002, Araha.3091s0001, Araha.3093s0011, Araha.3093s0012, Araha.3105s0019,
Araha.3133s0001, Araha.3133s0002, Araha.3147s0003, Araha.3147s0011, Araha.31534s0002, Araha.31737s0012, Araha.31801s0002, Araha.3199s0024, Araha.3212s0005, Araha.3224s0013, Araha.3224s0014, Araha.32416s0001, Araha.32473s0001, Araha.32804s0003, Araha.33007s0001, Araha.33216s0003, Araha.33520s0003, Araha.3353s0007, Araha.3353s0009, Araha.33597s0001, Araha.33615s0006, Araha.3362s0017, Araha.3362s0023, Araha.3365s0016, Araha.3390s0003,
Araha.3390s0004, Araha.33991s0002, Araha.3403s0025, Araha.3403s0035, Araha.3403s0044, Araha.34065s0001, Araha.34065s0002, Araha.3417s0004, Araha.34230s0006, Araha.34486s0002, Araha.3451s0004, Araha.3455s0003, Araha.34731s0002, Araha.35000s0002, Araha.35002s0001, Araha.35014s0001, Araha.35233s0001, Araha.3539s0006, Araha.3539s0015, Araha.3578s0003, Araha.3578s0004, Araha.3595s0007, Araha.3597s0003, Araha.3597s0004, Araha.3597s0009,
Araha.3597s0010, Araha.36362s0004, Araha.36777s0001, Araha.36951s0001, Araha.37234s0005, Araha.37337s0003, Araha.37613s0003, Araha.3772s0010, Araha.3774s0003, Araha.3780s0002, Araha.3789s0002, Araha.37947s0005, Araha.37947s0008, Araha.38036s0001, Araha.3809s0004, Araha.38155s0001, Araha.38372s0007, Araha.3837s0002, Araha.38479s0004, Araha.38479s0010, Araha.38658s0004, Araha.3868s0006, Araha.3868s0012, Araha.38915s0003, Araha.39079s0001,
Araha.39200s0004, Araha.39200s0005, Araha.39200s0006, Araha.3974s0003, Araha.3975s0009, Araha.4005s0005, Araha.4014s0004, Araha.4020s0003, Araha.40216s0005, Araha.4027s0016, Araha.40568s0002, Araha.41344s0001, Araha.4196s0003, Araha.4197s0004, Araha.42039s0001, Araha.42200s0001, Araha.42552s0002, Araha.4285s0007, Araha.4300s0009, Araha.43567s0003, Araha.4359s0001, Araha.43815s0001, Araha.4408s0001, Araha.4414s0013, Araha.4416s0001,
Araha.44194s0002, Araha.4425s0010, Araha.4425s0023, Araha.4446s0001, Araha.45014s0001, Araha.4507s0017, Araha.4531s0028, Araha.4532s0005, Araha.4536s0001, Araha.4538s0002, Araha.4538s0009, Araha.4538s0016, Araha.45542s0001, Araha.4629s0007, Araha.4647s0011, Araha.46537s0001, Araha.46820s0001, Araha.4685s0004, Araha.47165s0001, Araha.4729s0004, Araha.4744s0005, Araha.4744s0009, Araha.4765s0001, Araha.4765s0017, Araha.47938s0002,
Araha.4820s0002, Araha.4820s0005, Araha.4834s0001, Araha.4837s0007, Araha.48458s0004, Araha.4865s0001, Araha.4885s0009, Araha.4940s0011, Araha.4956s0004, Araha.4965s0010, Araha.4968s0007, Araha.49879s0017, Araha.4996s0016, Araha.5004s0002, Araha.5006s0016, Araha.5039s0002, Araha.5052s0002, Araha.5052s0016, Araha.50853s0001, Araha.5092s0001, Araha.5092s0006, Araha.5140s0001, Araha.51911s0001, Araha.52718s0002, Araha.5271s0005,
Araha.53464s0001, Araha.5353s0004, Araha.5354s0003, Araha.53811s0001, Araha.54920s0001, Araha.5498s0021, Araha.5506s0002, Araha.5506s0003, Araha.5534s0013, Araha.5540s0009, Araha.55828s0001, Araha.5675s0002, Araha.56811s0001, Araha.5686s0001, Araha.57029s0003, Araha.57287s0002, Araha.57288s0003, Araha.5748s0005, Araha.5777s0001, Araha.58161s0001, Araha.5821s0002, Araha.5857s0001, Araha.5865s0005, Araha.5882s0001, Araha.58860s0001,
Araha.59191s0002, Araha.5929s0002, Araha.5942s0007, Araha.59727s0001, Araha.6032s0004, Araha.60507s0004, Araha.60507s0005, Araha.6074s0005, Araha.6098s0002, Araha.61158s0002, Araha.61250s0002, Araha.61646s0001, Araha.6174s0024, Araha.6174s0030, Araha.62136s0001, Araha.6226s0004, Araha.6249s0008, Araha.6282s0002, Araha.6332s0006, Araha.6343s0001, Araha.6396s0007, Araha.6418s0006, Araha.6424s0016, Araha.64326s0001, Araha.64658s0002,
Araha.65170s0002, Araha.65170s0005, Araha.6604s0011, Araha.6605s0005, Araha.66082s0001, Araha.6616s0005, Araha.6629s0002, Araha.67016s0001, Araha.6729s0007, Araha.67509s0001, Araha.6755s0001, Araha.68467s0005, Araha.6847s0001, Araha.6872s0003, Araha.6929s0006, Araha.6970s0008, Araha.6997s0006, Araha.6997s0007, Araha.7024s0006, Araha.7025s0006, Araha.7068s0002, Araha.7100s0001, Araha.7109s0014, Araha.7109s0016, Araha.7110s0002,
Araha.71447s0001, Araha.7188s0006, Araha.7254s0013, Araha.7299s0002, Araha.7299s0003, Araha.7402s0004, Araha.7406s0022, Araha.7445s0001, Araha.7451s0004, Araha.7513s0003, Araha.7517s0011, Araha.7517s0016, Araha.7551s0010, Araha.7575s0009, Araha.7627s0001, Araha.7640s0005, Araha.7640s0006, Araha.7659s0002, Araha.7767s0012, Araha.7784s0004, Araha.7846s0004, Araha.7928s0004, Araha.7942s0006, Araha.7955s0005, Araha.7955s0015,
Araha.7962s0007, Araha.7995s0002, Araha.8038s0002, Araha.8063s0001, Araha.8077s0002, Araha.8092s0006, Araha.8092s0015, Araha.8092s0018, Araha.8148s0010, Araha.8162s0004, Araha.8200s0006, Araha.8220s0005, Araha.8269s0002, Araha.8306s0004, Araha.8312s0004, Araha.8356s0005, Araha.8378s0008, Araha.8413s0005, Araha.8490s0018, Araha.8553s0003, Araha.8553s0004, Araha.8558s0001, Araha.8674s0005, Araha.8674s0007, Araha.8689s0010,
Araha.8689s0011, Araha.8703s0001, Araha.8755s0011, Araha.8760s0001, Araha.8838s0002, Araha.8974s0011, Araha.8974s0012, Araha.9059s0006, Araha.9097s0001, Araha.9110s0002, Araha.9118s0008, Araha.9284s0001, Araha.9293s0011, Araha.9424s0002, Araha.9424s0003, Araha.9455s0003, Araha.9513s0001, Araha.9536s0004, Araha.9617s0001, Araha.9628s0003, Araha.9637s0004, Araha.9672s0002, Araha.9678s0001, Araha.9678s0003, Araha.9679s0007,
Araha.9736s0002, Araha.9743s0004, Araha.9764s0007, Araha.9772s0001, Araha.9877s0003, Araha.9917s0006, Araha.9941s0007, Araha.9992s0008

Regulon: Araha.1277s0007 targets
